# Cell cycle organisation > mitosis and meiosis > sister chromatid separation > cohesin dissociation > separase (ESP1)

Organism: Zostera marina
Source: MapMan bin assignment (PLAZA 5.0)

Genes assigned to this bin (1):
- Zosma04g20290

Identifier: 13.3.4.4.3
Parent bin: Cell cycle organisation > mitosis and meiosis > sister chromatid separation > cohesin dissociation
